A KEGG organism pathway
Organism: Rothia terrae (Prokaryotes > Bacteria > Actinomycetota > Rothia)
The steps and any description are KEGG's general ones. This genome's genes are matched to them by orthology.

## Reactions
* D-Xylulose <=> D-Xylulose 5-phosphate. ATP + D-Xylulose <=> ADP + D-Xylulose 5-phosphate (R01639, EC 2.7.1.17). Catalysed by xylulokinase: IDM49_01750.
* D-Glucose 1-phosphate => UDP-glucose. UTP + D-Glucose 1-phosphate <=> Diphosphate + UDP-glucose (R00289, EC 2.7.7.9). Catalysed by UTP--glucose-1-phosphate uridylyltransferase: galU (IDM49_03620).
* D-Ribulose 5-phosphate <=> D-Xylulose 5-phosphate (R01529, EC 5.1.3.1). Catalysed by ribulose-phosphate 3-epimerase: rpe (IDM49_07105).

This pathway is Pentose and glucuronate interconversions - Rothia terrae.
KEGG pathway rter00040
Class: Metabolism > Carbohydrate metabolism
